Regulon: C.cajan_09523 targets
Species: Cajanus cajan
Database: PlantRegMap
Method: promoter scan with the factor's binding motif, no further support

Genes with the motif in their promoter (681):
C.cajan_18706, C.cajan_13965, C.cajan_00361, C.cajan_42261, C.cajan_22278, C.cajan_06602, C.cajan_48400, C.cajan_46574, C.cajan_24206, C.cajan_33525, C.cajan_15711, C.cajan_43397, C.cajan_10455, C.cajan_41871, C.cajan_46198, C.cajan_34728, C.cajan_21073, C.cajan_18378, C.cajan_13392, C.cajan_25532, C.cajan_40509, C.cajan_31739, C.cajan_46164, C.cajan_01913, C.cajan_31586,
C.cajan_45746, C.cajan_06381, C.cajan_42094, C.cajan_02525, C.cajan_14929, C.cajan_12574, C.cajan_07731, C.cajan_21364, C.cajan_20349, C.cajan_07444, C.cajan_34889, C.cajan_09653, C.cajan_39708, C.cajan_43836, C.cajan_40175, C.cajan_00399, C.cajan_41094, C.cajan_45867, C.cajan_29930, C.cajan_15447, C.cajan_22758, C.cajan_29796, C.cajan_11198, C.cajan_40394, C.cajan_19392,
C.cajan_39416, C.cajan_11208, C.cajan_42358, C.cajan_47637, C.cajan_09271, C.cajan_30122, C.cajan_39596, C.cajan_17310, C.cajan_33190, C.cajan_17695, C.cajan_08337, C.cajan_07629, C.cajan_03434, C.cajan_17495, C.cajan_34415, C.cajan_33315, C.cajan_43857, C.cajan_28375, C.cajan_36787, C.cajan_32105, C.cajan_12704, C.cajan_10425, C.cajan_43144, C.cajan_08061, C.cajan_43698,
C.cajan_27850, C.cajan_46463, C.cajan_28715, C.cajan_10995, C.cajan_07762, C.cajan_46048, C.cajan_28629, C.cajan_33624, C.cajan_28164, C.cajan_27290, C.cajan_24199, C.cajan_14911, C.cajan_20657, C.cajan_22712, C.cajan_14609, C.cajan_34580, C.cajan_32343, C.cajan_36622, C.cajan_06778, C.cajan_06252, C.cajan_15556, C.cajan_23297, C.cajan_08583, C.cajan_04402, C.cajan_35799,
C.cajan_39968, C.cajan_08507, C.cajan_35478, C.cajan_46803, C.cajan_05247, C.cajan_09052, C.cajan_24084, C.cajan_18709, C.cajan_07833, C.cajan_30092, C.cajan_22645, C.cajan_36196, C.cajan_46619, C.cajan_05757, C.cajan_26324, C.cajan_39218, C.cajan_42178, C.cajan_15831, C.cajan_47092, C.cajan_29387, C.cajan_20247, C.cajan_00762, C.cajan_40198, C.cajan_37336, C.cajan_28581,
C.cajan_10265, C.cajan_01511, C.cajan_09459, C.cajan_48413, C.cajan_29524, C.cajan_03103, C.cajan_06382, C.cajan_11305, C.cajan_05394, C.cajan_05120, C.cajan_20541, C.cajan_17456, C.cajan_32734, C.cajan_38739, C.cajan_37396, C.cajan_32845, C.cajan_30281, C.cajan_38435, C.cajan_29788, C.cajan_32266, C.cajan_43000, C.cajan_31536, C.cajan_39600, C.cajan_35531, C.cajan_22855,
C.cajan_37225, C.cajan_26527, C.cajan_22804, C.cajan_18937, C.cajan_48402, C.cajan_18685, C.cajan_43937, C.cajan_43833, C.cajan_36552, C.cajan_29378, C.cajan_13715, C.cajan_08211, C.cajan_45425, C.cajan_31906, C.cajan_48074, C.cajan_24812, C.cajan_41758, C.cajan_04499, C.cajan_43125, C.cajan_17830, C.cajan_15867, C.cajan_23553, C.cajan_30076, C.cajan_08556, C.cajan_21839,
C.cajan_03678, C.cajan_20780, C.cajan_11332, C.cajan_40388, C.cajan_05352, C.cajan_24621, C.cajan_30978, C.cajan_43024, C.cajan_02593, C.cajan_04107, C.cajan_35413, C.cajan_34447, C.cajan_19421, C.cajan_37563, C.cajan_38278, C.cajan_06727, C.cajan_12194, C.cajan_33748, C.cajan_42641, C.cajan_36238, C.cajan_47699, C.cajan_14937, C.cajan_41702, C.cajan_32883, C.cajan_37212,
C.cajan_29984, C.cajan_32420, C.cajan_35863, C.cajan_29489, C.cajan_40656, C.cajan_20230, C.cajan_33462, C.cajan_21646, C.cajan_44482, C.cajan_44547, C.cajan_15355, C.cajan_01512, C.cajan_11328, C.cajan_04772, C.cajan_12429, C.cajan_43931, C.cajan_13723, C.cajan_37112, C.cajan_18872, C.cajan_32191, C.cajan_48185, C.cajan_45503, C.cajan_02328, C.cajan_36486, C.cajan_32682,
C.cajan_25398, C.cajan_24807, C.cajan_45401, C.cajan_40944, C.cajan_21966, C.cajan_38526, C.cajan_16762, C.cajan_27976, C.cajan_22290, C.cajan_16348, C.cajan_21506, C.cajan_12188, C.cajan_37713, C.cajan_09987, C.cajan_29125, C.cajan_18894, C.cajan_37839, C.cajan_06713, C.cajan_14832, C.cajan_28175, C.cajan_06138, C.cajan_16315, C.cajan_02828, C.cajan_05103, C.cajan_13201,
C.cajan_15780, C.cajan_36457, C.cajan_16526, C.cajan_10210, C.cajan_18992, C.cajan_30832, C.cajan_40397, C.cajan_29259, C.cajan_22720, C.cajan_16389, C.cajan_04814, C.cajan_03021, C.cajan_10242, C.cajan_38129, C.cajan_16343, C.cajan_17295, C.cajan_15744, C.cajan_37508, C.cajan_27595, C.cajan_43570, C.cajan_29153, C.cajan_31970, C.cajan_37927, C.cajan_00415, C.cajan_33851,
C.cajan_13820, C.cajan_06875, C.cajan_07652, C.cajan_06649, C.cajan_39177, C.cajan_22733, C.cajan_19997, C.cajan_44937, C.cajan_30995, C.cajan_29343, C.cajan_40494, C.cajan_31432, C.cajan_00596, C.cajan_26523, C.cajan_40670, C.cajan_01509, C.cajan_33905, C.cajan_25392, C.cajan_35960, C.cajan_38421, C.cajan_14636, C.cajan_18887, C.cajan_37815, C.cajan_23639, C.cajan_27284,
C.cajan_11330, C.cajan_30691, C.cajan_44867, C.cajan_11215, C.cajan_24086, C.cajan_31531, C.cajan_43123, C.cajan_41412, C.cajan_03334, C.cajan_39837, C.cajan_47264, C.cajan_13880, C.cajan_01620, C.cajan_10908, C.cajan_19959, C.cajan_19321, C.cajan_29829, C.cajan_11245, C.cajan_03794, C.cajan_01237, C.cajan_16434, C.cajan_39941, C.cajan_26669, C.cajan_18934, C.cajan_14462,
C.cajan_12722, C.cajan_03409, C.cajan_45251, C.cajan_11817, C.cajan_32210, C.cajan_40281, C.cajan_05509, C.cajan_42338, C.cajan_02843, C.cajan_23206, C.cajan_24201, C.cajan_02166, C.cajan_37848, C.cajan_33847, C.cajan_47943, C.cajan_06632, C.cajan_36450, C.cajan_10134, C.cajan_01067, C.cajan_14926, C.cajan_10690, C.cajan_08135, C.cajan_15524, C.cajan_05889, C.cajan_10832,
C.cajan_46796, C.cajan_20539, C.cajan_42780, C.cajan_37703, C.cajan_20846, C.cajan_10043, C.cajan_34298, C.cajan_26653, C.cajan_15395, C.cajan_38019, C.cajan_43755, C.cajan_46811, C.cajan_22687, C.cajan_06960, C.cajan_43721, C.cajan_20479, C.cajan_26761, C.cajan_41342, C.cajan_24980, C.cajan_32125, C.cajan_34499, C.cajan_39918, C.cajan_27413, C.cajan_08867, C.cajan_31830,
C.cajan_28181, C.cajan_11318, C.cajan_03449, C.cajan_22198, C.cajan_01362, C.cajan_29849, C.cajan_21888, C.cajan_46026, C.cajan_17486, C.cajan_26143, C.cajan_45729, C.cajan_29111, C.cajan_26622, C.cajan_35171, C.cajan_06417, C.cajan_23994, C.cajan_14634, C.cajan_47388, C.cajan_15326, C.cajan_11056, C.cajan_36857, C.cajan_02204, C.cajan_30120, C.cajan_37208, C.cajan_46565,
C.cajan_22917, C.cajan_10594, C.cajan_45551, C.cajan_31461, C.cajan_15361, C.cajan_31412, C.cajan_32679, C.cajan_43726, C.cajan_21175, C.cajan_00271, C.cajan_10606, C.cajan_41753, C.cajan_07706, C.cajan_38426, C.cajan_11259, C.cajan_15522, C.cajan_09887, C.cajan_43287, C.cajan_15044, C.cajan_33189, C.cajan_38012, C.cajan_04804, C.cajan_14305, C.cajan_39046, C.cajan_28525,
C.cajan_27545, C.cajan_07666, C.cajan_42314, C.cajan_19060, C.cajan_39035, C.cajan_36306, C.cajan_36883, C.cajan_46013, C.cajan_11986, C.cajan_18622, C.cajan_01515, C.cajan_08688, C.cajan_29606, C.cajan_30811, C.cajan_45305, C.cajan_09053, C.cajan_04752, C.cajan_16523, C.cajan_22098, C.cajan_18634, C.cajan_20441, C.cajan_20631, C.cajan_15510, C.cajan_02642, C.cajan_28797,
C.cajan_39134, C.cajan_43358, C.cajan_03316, C.cajan_36686, C.cajan_41191, C.cajan_43359, C.cajan_08052, C.cajan_29992, C.cajan_37667, C.cajan_10903, C.cajan_28583, C.cajan_28867, C.cajan_30484, C.cajan_08550, C.cajan_12303, C.cajan_29014, C.cajan_09916, C.cajan_14793, C.cajan_00575, C.cajan_27762, C.cajan_06215, C.cajan_33932, C.cajan_25024, C.cajan_32658, C.cajan_30973,
C.cajan_33991, C.cajan_27154, C.cajan_19901, C.cajan_46045, C.cajan_47664, C.cajan_29420, C.cajan_36228, C.cajan_29848, C.cajan_44156, C.cajan_29365, C.cajan_21448, C.cajan_07507, C.cajan_23797, C.cajan_37539, C.cajan_20767, C.cajan_07432, C.cajan_39887, C.cajan_44679, C.cajan_22544, C.cajan_16570, C.cajan_11324, C.cajan_05872, C.cajan_36669, C.cajan_26906, C.cajan_08620,
C.cajan_20821, C.cajan_33664, C.cajan_32236, C.cajan_43394, C.cajan_31555, C.cajan_47273, C.cajan_38668, C.cajan_12296, C.cajan_42719, C.cajan_01629, C.cajan_24632, C.cajan_27487, C.cajan_48005, C.cajan_38130, C.cajan_08067, C.cajan_47497, C.cajan_11738, C.cajan_15393, C.cajan_12485, C.cajan_36193, C.cajan_42957, C.cajan_07372, C.cajan_36772, C.cajan_12556, C.cajan_34608,
C.cajan_42577, C.cajan_21637, C.cajan_12323, C.cajan_19981, C.cajan_27480, C.cajan_29370, C.cajan_32379, C.cajan_29624, C.cajan_25732, C.cajan_43983, C.cajan_46722, C.cajan_10706, C.cajan_37128, C.cajan_32238, C.cajan_14764, C.cajan_35938, C.cajan_35107, C.cajan_30088, C.cajan_02392, C.cajan_39316, C.cajan_29628, C.cajan_34200, C.cajan_39113, C.cajan_39641, C.cajan_10421,
C.cajan_09162, C.cajan_01987, C.cajan_04036, C.cajan_11319, C.cajan_17530, C.cajan_05843, C.cajan_15799, C.cajan_04828, C.cajan_00105, C.cajan_35373, C.cajan_11192, C.cajan_18195, C.cajan_46562, C.cajan_31287, C.cajan_27188, C.cajan_40304, C.cajan_41832, C.cajan_35451, C.cajan_12705, C.cajan_01456, C.cajan_04236, C.cajan_26274, C.cajan_21050, C.cajan_03448, C.cajan_22713,
C.cajan_24829, C.cajan_12168, C.cajan_35267, C.cajan_46500, C.cajan_45413, C.cajan_15359, C.cajan_18290, C.cajan_27272, C.cajan_48417, C.cajan_21056, C.cajan_28204, C.cajan_17489, C.cajan_10646, C.cajan_39005, C.cajan_36090, C.cajan_24203, C.cajan_05933, C.cajan_26645, C.cajan_31666, C.cajan_22195, C.cajan_14554, C.cajan_09240, C.cajan_07949, C.cajan_13177, C.cajan_38043,
C.cajan_44584, C.cajan_09198, C.cajan_20728, C.cajan_03211, C.cajan_20502, C.cajan_29630, C.cajan_21686, C.cajan_15455, C.cajan_47496, C.cajan_38764, C.cajan_35257, C.cajan_22846, C.cajan_41682, C.cajan_31573, C.cajan_22171, C.cajan_16821, C.cajan_12674, C.cajan_34894, C.cajan_45414, C.cajan_10546, C.cajan_43623, C.cajan_05091, C.cajan_14015, C.cajan_18833, C.cajan_07231,
C.cajan_00213, C.cajan_17152, C.cajan_31867, C.cajan_16780, C.cajan_16511, C.cajan_13842, C.cajan_35903, C.cajan_01534, C.cajan_06452, C.cajan_22089, C.cajan_11254, C.cajan_40763, C.cajan_42881, C.cajan_26858, C.cajan_08130, C.cajan_13519, C.cajan_10458, C.cajan_47925, C.cajan_34690, C.cajan_10845, C.cajan_38979, C.cajan_46792, C.cajan_20997, C.cajan_11574, C.cajan_05591,
C.cajan_26397, C.cajan_48148, C.cajan_27597, C.cajan_17608, C.cajan_41647, C.cajan_35627, C.cajan_25429, C.cajan_23116, C.cajan_15482, C.cajan_43852, C.cajan_16556, C.cajan_32494, C.cajan_27006, C.cajan_46992, C.cajan_34708, C.cajan_29587, C.cajan_21564, C.cajan_01909, C.cajan_20351, C.cajan_25996, C.cajan_28918, C.cajan_15322, C.cajan_22526, C.cajan_32184, C.cajan_12683,
C.cajan_26833, C.cajan_23527, C.cajan_15715, C.cajan_17704, C.cajan_45200, C.cajan_19199
